Gut microbiome atlas model msp_0049: Cyanoamino acid metabolism
Organism: unclassified Lachnoclostridium (metagenomic species pangenome msp_0049)
8 reactions.
The model file names no subsystems; reactions are grouped by the subsystem or pathway that their identifiers have in BiGG, VMH, KEGG or MetaCyc, so a group may be only a fragment of its pathway.

1. Formamide amidohydrolase (rxn00374), EC 3.5.1.49
   H2O + Formamide → NH3 + Formate  (cytosol)

2. L-Asparagine hydro-lyase (rxn00937), EC 4.2.1.65
   L-Asparagine → H2O + L-3-Cyanoalanine  (cytosol)

3. 3-Cyano-L-alanine aminohydrolase (rxn00343), EC 3.5.5.4
   2 H2O + L-3-Cyanoalanine ⇌ NH3 + L-Aspartate  (cytosol)

4. gamma-Amino-gamma-cyanobutanoate aminohydrolase (rxn01377), EC 3.5.5.1
   NH3 + L-Glutamate → 2 H2O + H+ + 4-Amino-4-cyanobutanoic acid  (cytosol)

5. amygdalin beta-glucosidase (rxn02139), EC 3.2.1.117
   H2O + (R)-Amygdalin → D-Glucose + (R)-Prunasin  (cytosol)

6. (R)-Prunasin beta-D-glucohydrolase (rxn01860), EC 3.2.1.118
   H2O + (R)-Prunasin → D-Glucose + Mandelonitrile  (cytosol)

7. alpha-Aminopropiononitrile aminohydrolase (rxn02525), EC 3.5.5.1
   NH3 + Alanine → 2 H2O + H+ + alpha-Aminopropiononitrile  (cytosol)

8. nitrilase (rxn09519), EC 3.5.5.1
   NH3 + L-Alanine → 2 H2O + H+ + alpha-Aminopropiononitrile  (cytosol)